A KEGG organism pathway
Organism: Microbacterium maritypicum (Prokaryotes > Bacteria > Actinomycetota > Microbacterium)
Genes are placed on KEGG's reference pathway by orthology. The organism may not use every step.

[Reactions]
  Formamide => Ammonia. Formamide + H2O <=> Formate + Ammonia (R00524, EC 3.5.1.49). Catalysed by formamidase: NMQ05_06215.
  Dhurrin => (S)-4-Hydroxymandelonitrile. Dhurrin + H2O <=> (S)-4-Hydroxymandelonitrile + beta-D-Glucose (R10035, EC 3.2.1.21). Catalysed by beta-glucosidase: NMQ05_01810, NMQ05_02400, NMQ05_02975; beta-glucosidase: NMQ05_01900, NMQ05_07805, NMQ05_12680.
  Glycine <=> L-Serine. 5,10-Methylenetetrahydrofolate + Glycine + H2O <=> Tetrahydrofolate + L-Serine (R00945, EC 2.1.2.1). Catalysed by glycine hydroxymethyltransferase: NMQ05_05625.
  Prunasin => Mandelonitrile. Prunasin + H2O <=> Mandelonitrile + D-Glucose (R02558, EC 3.2.1.21). Catalysed by beta-glucosidase: NMQ05_01810, NMQ05_02400, NMQ05_02975; beta-glucosidase: NMQ05_01900, NMQ05_07805, NMQ05_12680.
  Amygdalin => Prunasin. Prunasin + D-Glucose <=> Amygdalin + H2O (R02985, EC 3.2.1.21). Catalysed by beta-glucosidase: NMQ05_01810, NMQ05_02400, NMQ05_02975; beta-glucosidase: NMQ05_01900, NMQ05_07805, NMQ05_12680.
  Lotaustralin => (2R)-2-Hydroxy-2-methylbutanenitrile. Lotaustralin + H2O <=> (2R)-2-Hydroxy-2-methylbutanenitrile + beta-D-Glucose (R10039, EC 3.2.1.21). Catalysed by beta-glucosidase: NMQ05_01810, NMQ05_02400, NMQ05_02975; beta-glucosidase: NMQ05_01900, NMQ05_07805, NMQ05_12680.
  Linamarin => Acetone cyanohydrin. Linamarin + H2O <=> Acetone cyanohydrin + beta-D-Glucose (R10040, EC 3.2.1.21). Catalysed by beta-glucosidase: NMQ05_01810, NMQ05_02400, NMQ05_02975; beta-glucosidase: NMQ05_01900, NMQ05_07805, NMQ05_12680.

The pathway described above: Cyanoamino acid metabolism - Microbacterium maritypicum
KEGG pathway mliq00460
Class: Metabolism > Metabolism of other amino acids
